Organism: Thalassovita litoralis. Proteins placed by automatic annotation (unreviewed entries).

Sub-pathway: succinyl-CoA from propanoyl-CoA
Step 1 of 3: propionyl-CoA carboxylase (EC 6.4.1.3). Genes: SAMN06265173_11147 (A0A521DK08)
  propanoyl-CoA + hydrogencarbonate + ATP = (S)-methylmalonyl-CoA + ADP + phosphate + H(+) [RHEA:23720]

Pathway: propanoyl-CoA degradation (metabolic intermediate metabolism) in Thalassovita litoralis.
